Complex: Predicted complex THAP12-TSPYL1-ZBTB24-ZKSCAN8 and others
Organism: Homo sapiens
Complex Portal accession: CPX-18149

Components:
- ZNF646 (Zinc finger protein 646, UniProt O15015)
- ZBTB24 (Zinc finger and BTB domain-containing protein 24, UniProt O43167)
- THAP12 (52 kDa repressor of the inhibitor of the protein kinase, UniProt O43422)
- ZKSCAN8 (Zinc finger protein with KRAB and SCAN domains 8, UniProt Q15776)
- ZNF845 (Zinc finger protein 845, UniProt Q96IR2)
- TSPYL1 (Testis-specific Y-encoded-like protein 1, UniProt Q9H0U9)

hu.MAP: huMAP3_09395.1
Evidence: machine learning method evidence used in automatic assertion (ECO:0008004)